Pathway: Bacterial secretion system - Eikenella corrodens
KEGG pathway ecor03070
Organism: Eikenella corrodens (Prokaryotes > Bacteria > Betaproteobacteria > Eikenella)
Derived from the reference map by orthology, which does not show that the pathway is active here.
Class: Environmental Information Processing > Membrane transport

Genes:
* secD (SAMEA4412678_0620): preprotein translocase subunit SecD [K03072]
* secF (SAMEA4412678_0621): preprotein translocase subunit SecF [K03074]
* secG (SAMEA4412678_1501): Preprotein translocase band 1 subunit [K03075]
* secY (SAMEA4412678_1214): preprotein translocase subunit SecY [K03076]
* yajC (SAMEA4412678_0619): preprotein translocase subunit YajC [K03210]
* yidC (SAMEA4412678_1090): Oxa1Ec [K03217]
* secA (SAMEA4412678_1200): preprotein translocase subunit SecA [K03070; EC 7.4.2.8]
* ftsY (SAMEA4412678_1390): Cell division protein FtsY homolog [K03110]
* secB (SAMEA4412678_0906): Protein-export protein secB [K03071]
* ffh (SAMEA4412678_1096): p48 [K03106; EC 3.6.5.4]
* tatA (SAMEA4412678_0833): Sec-independent protein translocase protein TatA [K03116]
* tatB (SAMEA4412678_0832): Sec-independent protein translocase protein TatB [K03117]
* tatC (SAMEA4412678_0831): Sec-independent protein translocase protein TatC [K03118]
